Ubiquinone biosynthesis in Hermetia illucens

Class: Cofactor biosynthesis. Proteins placed by automatic annotation (unreviewed entries).

Member: 2-methoxy-6-polyprenyl-1,4-benzoquinol methylase (EC 2.1.1.201). Genes: coq5 (HERILL_LOCUS11041, A0A7R8UXJ9)
  a 2-methoxy-6-(all-trans-polyprenyl)benzene-1,4-diol + S-adenosyl-L-methionine = a 5-methoxy-2-methyl-3-(all-trans-polyprenyl)benzene-1,4-diol + S-adenosyl-L-homocysteine + H(+) [RHEA:28286]
Member: 3-demethylubiquinol 3-O-methyltransferase (EC 2.1.1.64); polyprenyldihydroxybenzoate methyltransferase (EC 2.1.1.114). Genes: coq3 (HERILL_LOCUS12021, A0A7R8YYZ1)
  a 3-demethylubiquinol + S-adenosyl-L-methionine = a ubiquinol + S-adenosyl-L-homocysteine + H(+) [RHEA:44380]
  a 3-demethylubiquinone + S-adenosyl-L-methionine = a ubiquinone + S-adenosyl-L-homocysteine [RHEA:81215]
  a 3,4-dihydroxy-5-(all-trans-polyprenyl)benzoate + S-adenosyl-L-methionine = a 4-hydroxy-3-methoxy-5-(all-trans-polyprenyl)benzoate + S-adenosyl-L-homocysteine + H(+) [RHEA:44452]
Member: 4-hydroxybenzoate polyprenyltransferase (EC 2.5.1.39). Genes: coq2 (HERILL_LOCUS7834, A0A7R8YU42)
  an all-trans-polyprenyl diphosphate + 4-hydroxybenzoate = a 4-hydroxy-3-(all-trans-polyprenyl)benzoate + diphosphate [RHEA:44504]
  all-trans-decaprenyl diphosphate + 4-hydroxybenzoate = 4-hydroxy-3-(all-trans-decaprenyl)benzoate + diphosphate [RHEA:44564]
  all-trans-nonaprenyl diphosphate + 4-hydroxybenzoate = 4-hydroxy-3-(all-trans-nonaprenyl)benzoate + diphosphate [RHEA:17709]
Member: 3-demethoxyubiquinol 3-hydroxylase (EC 1.14.99.60). Genes: coq7 (HERILL_LOCUS12305, A0A7R8UZ34)
  a 5-methoxy-2-methyl-3-(all-trans-polyprenyl)benzene-1,4-diol + AH2 + O2 = a 3-demethylubiquinol + A + H2O [RHEA:50908]
Member: 4-hydroxy-3-methoxy-5-polyprenylbenzoate decarboxylase (EC 4.1.1.130). Genes: HERILL_LOCUS5156 (A0A7R8UKA3)
  a 4-hydroxy-3-methoxy-5-(all-trans-polyprenyl)benzoate + H(+) = a 2-methoxy-6-(all-trans-polyprenyl)phenol + CO2 [RHEA:81179]
Other members. Genes: HERILL_LOCUS14995 (A0A7R8V556)
